Organism: Fragaria vesca

Inferred computationally, by protein orthology, from the curated rice pathway; names of forms and residue numbers follow that pathway's proteins.

Steps, following the curated links (steps without a link are placed after those that make their inputs):

(1) Tyrosine aminotransferase
Reaction: L-Tyr + 2OG -> L-Glu + HPP
Takes place in: cytosol
Enzyme or catalyst: mrna24982.1-v1.0-hybrid, L-tyrosine:2-oxoglutarate transaminase activity (EC 2.6.1.5)
Where:
  L-Tyr = L-tyrosine zwitterion
  2OG = 2-oxoglutarate(2-)
  L-Glu = L-glutamate(1-)
  HPP = 3-(4-hydroxyphenyl)pyruvate
Leads to: step 2

(2) Conversion of HPP to HGTA
Reaction: HPP + O2 -> CO2 + HGTA
Takes place in: cytosol
Enzyme or catalyst: mrna28754.1-v1.0-hybrid, 4-hydroxyphenylpyruvate dioxygenase activity (EC 1.13.11.27)
Where:
  HGTA = homogentisate
Leads to: step 3
Leads on, in another pathway, to: Conversion of HGTA to MPBQ

(3) Homogentisate 1,2-dioxygenase
Reaction: O2 + HGTA -> 4MAA
Takes place in: cytosol
Enzyme or catalyst: mrna27194.1-v1.0-hybrid, homogentisate 1,2-dioxygenase activity (EC 1.13.11.5)
Where:
  4MAA = 4-maleylacetoacetate
Leads to: step 4

(4) Maleylacetoacetate isomerase
Reaction: 4MAA -> 4FAA
Takes place in: cytosol
Enzyme or catalyst: Homologues of glutathione S-transferase / maleylacetoacetate isomerase, maleylacetoacetate isomerase activity (EC 5.2.1.2)
Where:
  4FAA = 4-fumarylacetoacetate(2-)
  Homologues of glutathione S-transferase / maleylacetoacetate isomerase = any of mrna29279.1-v1.0-hybrid, mrna19400.1-v1.0-hybrid
Leads to: step 5

(5) Fumarylacetoacetase
Reaction: H2O + 4FAA -> fumarate + ACA
Takes place in: mitochondrion
Enzyme or catalyst: fumarylacetoacetase, fumarylacetoacetase activity (EC 3.7.1.2)
Where:
  fumarate = fumaric acid
  ACA = acetoacetic acid
  fumarylacetoacetase = any of mrna07034.1-v1.0-hybrid, mrna19762.1-v1.0-hybrid

(6) Tyrosine aminotransferase
Reaction: L-Tyr [plastid] + 2OG [plastid stroma] -> L-Glu [plastid stroma] + p-hydroxyphenylpyruvate [plastid]
Enzyme or catalyst: mrna31741.1-v1.0-hybrid [plastid], L-tyrosine:2-oxoglutarate transaminase activity (EC 2.6.1.5)
Where:
  p-hydroxyphenylpyruvate = 4-hydroxyphenylpyruvic acid

Participating genes (8): mrna07034.1-v1.0-hybrid, mrna19400.1-v1.0-hybrid, mrna19762.1-v1.0-hybrid, mrna24982.1-v1.0-hybrid, mrna27194.1-v1.0-hybrid, mrna28754.1-v1.0-hybrid, mrna29279.1-v1.0-hybrid, mrna31741.1-v1.0-hybrid

Pathway: tyrosine degradation I
Plant Reactome R-FVE-1119506

Parent pathway: Amino acid catabolism